# Carbon fixation pathways in prokaryotes - Thermotoga sp. RQ2
KEGG pathway trq00720
Organism: Thermotoga sp. RQ2 (Prokaryotes > Bacteria > Thermotogota > Thermotoga)
Genes are placed on KEGG's reference pathway by orthology. The organism may not use every step.
Class: Metabolism > Energy metabolism

Carbon fixation is an important pathway for autotrophs living in various environments. Plants and cyanobacteria fix CO2 as organic compounds using solar energy mainly by the reductive pentose phosphate cycle (also called Calvin cycle, Calvin-Benson cycle, or Calvin-Benson-Bassham cycle). There are, at least, five additional carbon fixation pathways known to exist in autotrophic bacteria and archaea, which differ in reducing compounds, energy source, and oxygen sensitivity of enzymes. (i) The reductive citric acid cycle (Arnon-Buchanan cycle) is found in microaerophiles and anaerobes, such as green sulfur bacteria. In one complete turn of this cycle, four molecules of CO2 are fixed by the enzymes that are sensitive to oxygen, resulting in the production of one molecule of oxaloacetate, which is itself an intermediate of the cycle. (ii) The reductive acetyl-CoA pathway (Wood-Ljungdahl pathway) is found in strictly anaerobic bacteria and archaea (Proteobacteria, Planctomycetes, Spirochaetes, and Euryarchaeota), some of which are methane-forming. A bifunctional enzyme, carbon monoxide dehydrogenase/acetyl-CoA synthase, catalyzes the reactions from CO2 to CO and from CO2 to a methyl group, and then to generate acetyl-CoA. (iii) The 3-hydroxypropionate bicycle is found in some green non-sulphur bacteria of the family Chloroflexaceae. In one complete turn of this bicycle, three molecules of bicarbonate are converted into one molecule of pyruvate. In addition, this bicycle provides the secondary benefit of useful intermediates for biosynthesis: acetyl-CoA, glyoxylate, and succinyl-CoA. (iv) The hydroxypropionate-hydroxybutyrate cycle is found in aerobic Crenarchaeota, Acidianus, Metallosphaera, and Sulfolobales. Some of the intermediates and the carboxylation reactions are the same as in the 3-hydroxypropionate bicycle. One complete turn of this cycle generates two molecules of acetyl-CoA, one of which is reutilized in the the cycle and the other is removed for cell material biosynthesis. (v) The dicarboxylate-hydroxybutyrate cycle was named after its intermediates: succinate (a kind of dicarboxylate) and hydroxybutyrate. This cycle has been found only in Ignicoccus hospitals, a strictly anaerobic hyperthermophilic archaea. Recent genome study suggests that this cycle may exist in Desulfurococcales (to which Ignicoccus belongs) and Thermoproteales (a taxon close to the origin of archaea). The first half of the cycle, from acetyl-CoA to succinate-CoA, corresponds to the reductive citric acid cycle and the latter half of the cycle, from succinate-CoA to two molecules of acetyl-CoA, corresponds to the hydroxypropionate-hydroxybutyrate cycle.

Phosphate acetyltransferase-acetate kinase pathway, acetyl-CoA => acetate (module M00579, complete in this genome):
(1) Acetyl-CoA <=> Acetyl phosphate. Acetyl-CoA + Orthophosphate <=> CoA + Acetyl phosphate (R00230, EC 2.3.1.8). Catalysed by phosphate acetyltransferase: TRQ2_1681; putative phosphotransacetylase: TRQ2_0556.
(2) Acetyl phosphate <=> Acetate. ATP + Acetate <=> ADP + Acetyl phosphate (R00315, EC 2.7.2.1). Catalysed by acetate kinase: TRQ2_0674.

Further reactions:
Fumarate <=> (S)-Malate. (S)-Malate <=> Fumarate + H2O (R01082, EC 4.2.1.2). Catalysed by fumarate hydratase subunit alpha: TRQ2_0397; fumarate hydratase subunit beta: TRQ2_0396.
Acetyl-CoA => Pyruvate. 2 Reduced ferredoxin + Acetyl-CoA + CO2 + 2 H+ <=> 2 Oxidized ferredoxin + Pyruvate + CoA (R01196, EC 1.2.7.1, 1.2.7.11). Catalysed by pyruvate ferredoxin oxidoreductase alpha subunit: TRQ2_0928; pyruvate ferredoxin oxidoreductase beta subunit: TRQ2_0927; pyruvate ferredoxin oxidoreductase delta subunit: TRQ2_0929; pyruvate ferredoxin oxidoreductase gamma subunit: TRQ2_0930; 2-oxoglutarate/2-oxoacid ferredoxin oxidoreductase subunit alpha: TRQ2_0049, TRQ2_1066, TRQ2_1651; 2-oxoglutarate/2-oxoacid ferredoxin oxidoreductase subunit beta: TRQ2_0529, TRQ2_1065, TRQ2_1650.
Pyruvate => Phosphoenolpyruvate. ATP + Pyruvate + Orthophosphate <=> AMP + Phosphoenolpyruvate + Diphosphate (R00206, EC 2.7.9.1). Catalysed by pyruvate, orthophosphate dikinase: TRQ2_0676.
Succinyl-CoA => 2-Oxoglutarate. 2 Reduced ferredoxin + Succinyl-CoA + CO2 + 2 H+ <=> 2 Oxidized ferredoxin + 2-Oxoglutarate + CoA (R01197, EC 1.2.7.11, 1.2.7.3). Catalysed by 2-oxoglutarate/2-oxoacid ferredoxin oxidoreductase subunit alpha: TRQ2_0049, TRQ2_1066, TRQ2_1651; 2-oxoglutarate/2-oxoacid ferredoxin oxidoreductase subunit beta: TRQ2_0529, TRQ2_1065, TRQ2_1650; 2-oxoglutarate ferredoxin oxidoreductase subunit delta: TRQ2_0048, TRQ2_1067; 2-oxoglutarate ferredoxin oxidoreductase subunit gamma: TRQ2_0528, TRQ2_1064.
2-Oxoglutarate => Isocitrate. Isocitrate + NADP+ <=> 2-Oxoglutarate + CO2 + NADPH + H+ (R00267, EC 1.1.1.42). Catalysed by isocitrate dehydrogenase: TRQ2_1668.
CO2 => CO. CO + H2O + 2 Oxidized ferredoxin <=> CO2 + 2 Reduced ferredoxin + 2 H+ (R07157, EC 1.2.7.4). Catalysed by anaerobic carbon-monoxide dehydrogenase iron sulfur subunit: TRQ2_0538.
Formate + Tetrahydrofolate => 10-Formyltetrahydrofolate. Tetrahydrofolate + Formate + ATP <=> ADP + Orthophosphate + 10-Formyltetrahydrofolate (R00943, EC 6.3.4.3). Catalysed by formate--tetrahydrofolate ligase: TRQ2_1058.
10-Formyltetrahydrofolate => 5,10-Methenyltetrahydrofolate. 5,10-Methenyltetrahydrofolate + H2O <=> 10-Formyltetrahydrofolate + H+ (R01655, EC 3.5.4.9). Catalysed by methylenetetrahydrofolate dehydrogenase (NADP+) / methenyltetrahydrofolate cyclohydrolase: TRQ2_1057.
5,10-Methenyltetrahydrofolate => 5,10-Methylenetetrahydrofolate. 5,10-Methylenetetrahydrofolate + NADP+ <=> 5,10-Methenyltetrahydrofolate + NADPH (R01220, EC 1.5.1.5). Catalysed by methylenetetrahydrofolate dehydrogenase (NADP+) / methenyltetrahydrofolate cyclohydrolase: TRQ2_1057.

Modules complete in this genome:
Phosphate acetyltransferase-acetate kinase pathway, acetyl-CoA => acetate (M00579)
